Organism: Halosimplex rubrum R27, genome GCF_013415885.1 (Euryarchaeota); 10 of 11 orthologous groups of one pathway present.

- PrsA, Phosphoribosylpyrophosphate synthetase (COG0462; EC 2.7.6.1): HZS55_RS02595 (WP_179910201.1, 283 aa)
  D-ribose 5-phosphate + ATP = 5-phospho-alpha-D-ribose 1-diphosphate + AMP + H(+)
- HisG, ATP phosphoribosyltransferase (COG0040; EC 2.4.2.17): HZS55_RS03190 (WP_179910309.1, 282 aa)
  1-(5-phospho-beta-D-ribosyl)-ATP + diphosphate = 5-phospho-alpha-D-ribose 1-diphosphate + ATP
- HisI2, Phosphoribosyl-ATP pyrophosphohydrolase (COG0140; EC 3.6.1.31): HZS55_RS00490 (WP_179909815.1, 95 aa)
  1-(5-phospho-beta-D-ribosyl)-ATP + H2O = 1-(5-phospho-beta-D-ribosyl)-5'-AMP + diphosphate + H(+)
- HisI1, Phosphoribosyl-AMP cyclohydrolase (COG0139; EC 3.5.4.19): HZS55_RS03525 (WP_179910366.1, 121 aa)
  1-(5-phospho-beta-D-ribosyl)-5'-AMP + H2O = 1-(5-phospho-beta-D-ribosyl)-5-[(5-phospho-beta-D-ribosylamino)methylideneamino]imidazole-4-carboxamide
- HisA, Phosphoribosylformimino-5-aminoimidazole carboxamide ribonucleotide (ProFAR) isomerase (COG0106; EC 5.3.1.16): HZS55_RS03975 (WP_179910452.1, 239 aa)
  1-(5-phospho-beta-D-ribosyl)-5-[(5-phospho-beta-D-ribosylamino)methylideneamino]imidazole-4-carboxamide = 5-[(5-phospho-1-deoxy-D-ribulos-1-ylimino)methylamino]-1-(5-phospho-beta-D-ribosyl)imidazole-4-carboxamide
- HisF, Imidazole glycerol-phosphate, synthase subunit (COG0107; EC 4.3.2.10): HZS55_RS12500 (WP_179907992.1, 271 aa)
  5-[(5-phospho-1-deoxy-D-ribulos-1-ylimino)methylamino]-1-(5-phospho-beta-D-ribosyl)imidazole-4-carboxamide + L-glutamine = D-erythro-1-(imidazol-4-yl)glycerol 3-phosphate + 5-amino-1-(5-phospho-beta-D-ribosyl)imidazole-4-carboxamide + L-glutamate + H(+)
- HisH, Imidazole glycerol-phosphate synthase, glutamine amidotransferase subunit (COG0118; EC 4.3.2.10): HZS55_RS02710 (WP_179910221.1, 233 aa)
  5-[(5-phospho-1-deoxy-D-ribulos-1-ylimino)methylamino]-1-(5-phospho-beta-D-ribosyl)imidazole-4-carboxamide + L-glutamine = D-erythro-1-(imidazol-4-yl)glycerol 3-phosphate + 5-amino-1-(5-phospho-beta-D-ribosyl)imidazole-4-carboxamide + L-glutamate + H(+)
- HisB2, Imidazole glycerol-phosphate dehydratase (COG0131; EC 4.2.1.19): HZS55_RS03950 (WP_179910447.1, 195 aa)
  D-erythro-1-(imidazol-4-yl)glycerol 3-phosphate = 3-(imidazol-4-yl)-2-oxopropyl phosphate + H2O
- HIS2, Histidinol phosphatase, PHP family (COG1387; EC 3.1.3.15): HZS55_RS04465 (WP_179910539.1, 258 aa), HZS55_RS20655 (WP_179909420.1, 580 aa)
  L-histidinol phosphate + H2O = L-histidinol + phosphate
- HisD, Histidinol dehydrogenase (COG0141; EC 1.1.1.23): HZS55_RS15350 (WP_179908461.1, 439 aa)
  L-histidinol + 2 NAD(+) + H2O = L-histidine + 2 NADH + 3 H(+)
Not found in this genome: HisB1/GmhB (COG0241)

Pathway or system: Histidine biosynthesis.
